One subsystem of EMBL GEMs Actinoplanes philippinensis DSM 43019, a genome-scale metabolic model of Actinoplanes philippinensis DSM 43019: 16 reactions and 13 genes.
The model file names no subsystems; reactions are grouped by the subsystem or pathway that their identifiers have in BiGG, VMH, KEGG or MetaCyc, so a group may be only a fragment of its pathway.

1. Alkaline phosphatase  Dihydroneopterin, EC 3.1.3.1
   2-Amino-4-hydroxy-6-(erythro-1,2,3-trihydroxypropyl)dihydropteridine triphosphate + 3 H2O -> Dihydroneopterin + 2 H+ + 3 Phosphate  (cytosol)
   Genes: WP_093617227.1

2. Glycolaldehyde dehydrogenase, EC 1.2.1.21
   Glycolaldehyde + H2O + NAD+ -> Glycolate + 2 H+ + NADH  (cytosol)
   Genes: WP_093613450.1 or WP_093616058.1

3. 2-amino-4-hydroxy-6-hydroxymethyldihydropteridine diphosphokinase
   ATP + 2 Amino 4 hydroxy 6 hydroxymethyl 7 8 dihydropteridine -> AMP + H+ + 2 Amino 4 hydroxy 6 hydroxymethyl 7 8 dihydropteridine diphosphate  (cytosol)
   Genes: WP_093619436.1

4. Dihydropteroate synthase, EC 2.5.1.15
   4-Aminobenzoate + 2 Amino 4 hydroxy 6 hydroxymethyl 7 8 dihydropteridine diphosphate -> Dihydropteroate + Diphosphate  (cytosol)
   Genes: WP_093616667.1 or WP_093619670.1

5. Dihydrofolate reductase
   7,8-Dihydrofolate + NADP+ <-> NADPH + Folate  (cytosol)

6. Folate reductase, EC 1.5.1.3
   NADPH + Folate -> 7,8-Dihydrofolate + NADP+  (cytosol)
   Genes: WP_093619779.1

7. Aminomethyltransferase, EC 2.1.2.10
   5-Formyltetrahydrofolate + H+ -> H2O + 5,10-Methenyltetrahydrofolate  (cytosol)
   Genes: WP_093610845.1

8. Methenyltetrahydrofolate cyclohydrolase, EC 3.5.4.9
   H2O + 5,10-Methenyltetrahydrofolate <-> 10-Formyltetrahydrofolate + H+  (cytosol)
   Genes: WP_093619799.1

9. Formyltetrahydrofolate deformylase, EC 3.5.1.10
   10-Formyltetrahydrofolate + H2O -> Formate + H+ + 5,6,7,8-Tetrahydrofolate  (cytosol)
   Genes: WP_093621650.1

10. Glycine Cleavage System, EC 2.1.2.10
   Glycine + NAD+ + 5,6,7,8-Tetrahydrofolate -> CO2 + 5,10-Methylenetetrahydrofolate + NADH + Ammonium  (cytosol)
   Genes: WP_093611659.1

11. Methylenetetrahydrofolate dehydrogenase (NADP), EC 1.5.1.5
   5,10-Methylenetetrahydrofolate + NADP+ <-> 5,10-Methenyltetrahydrofolate + NADPH  (cytosol)
   Genes: WP_093619799.1

12. Tetrahydrofolate aminomethyltransferase, EC 2.1.2.10
   H2O + 5,10-Methenyltetrahydrofolate -> 5-Formyltetrahydrofolate + H+  (cytosol)
   Genes: WP_093619339.1

13. Methylenetetrahydrofolate dehydrogenase  NAD, EC 1.5.1.15
   5,10-Methylenetetrahydrofolate + NAD+ -> 5,10-Methenyltetrahydrofolate + NADH  (cytosol)
   Genes: WP_093619799.1

14. 5,10-methylenetetrahydrofolate reductase (NADH), EC 1.5.1.20
   2 H+ + 5,10-Methylenetetrahydrofolate + NADH -> 5-Methyltetrahydrofolate + NAD+  (cytosol)
   Genes: WP_093610695.1

15. 5,10-methylenetetrahydrofolate reductase (NADH), EC 1.5.1.20
   H+ + 5,10-Methylenetetrahydrofolate + NADH -> 5-Methyltetrahydrofolate + NAD+  (cytosol)
   Genes: WP_093610695.1

16. 5 10 methylenetetrahydrofolatereductase  NADPH, EC 1.5.1.20
   2 H+ + 5,10-Methylenetetrahydrofolate + NADPH -> 5-Methyltetrahydrofolate + NADP+  (cytosol)
   Genes: WP_093610695.1

Subsystem: Folate Metabolism